Exchange and demand reactions in Thermus aquaticus Y51MC23
Subsystem of EMBL GEMs Thermus aquaticus Y51MC23, a genome-scale metabolic model of Thermus aquaticus Y51MC23. It holds 87 reactions.

Boundary reactions, extracellular space, both ways: (S)-Propane-1,2-diol; D-Glucose; H2O; Meso-2,6-Diaminoheptanedioate; H+; 2-Phosphoglycolate; 3'-AMP; 3'-cmp; 3'-GMP; 3-Methylbutanoic acid; 3-Oxoadipate; 3'-UMP; L-Alanine; Chloride; Dextrin; Acetaldehyde; Phosphate; Ammonium; D-Alanine; Glycine; L-Threonine; Cys-Gly; Maltose; Maltotriose; Fe3+; L-Lysine; Potassium; Benzoate; Calcium; Catechol; Citrate; Magnesium; Mn2+; Co2+; Zinc; CO2; Cu2+; O2; Decanoate (n-C10:0); Deoxyribose; D-Serine; Ethanolamine; Fe2+; Enterochelin; Fe-enterobactin; Formamide; D-Glucose 6-phosphate; D-Galactose; Galactitol; D-Gluconate; D-Glucuronate; Glycerol 3-phosphate; D-Glyceraldehyde; Glycerol; Hydrogen sulfide; 4-Hydroxyphenylacetate; Hexanoate (n-C6:0); Indole 3 acetaldehyde; L-Lactate; Maltoheptaose; Maltotetraose; Melibiose; Molybdate; Methanesulfonate; Octanoate (n-C8:0); Phenylacetic acid; Phthiocerol dimycocerosate A (Mtb); Propionate (n-C3:0); O-Phospho-L-serine; Pyruvate; L-Valine; Raffinose; Spermidine; Urea; D-Ribose; Sulfur; Trehalose; Uracil; Xanthine.
Boundary reactions, cytosol, leaves the system: P-Cresol; 4-Hydroxy-benzyl alcohol; 5'-deoxyribose; Bis-molybdopterin guanine dinucleotide; Heme O; Lipoate (protein bound); (2R,4S)-2-methyl-2,3,3,4-tetrahydroxytetrahydrofuran; Siroheme.